UMP biosynthesis via salvage pathway in Marinobacter flavimaris

Class: Pyrimidine metabolism. Proteins placed by automatic annotation (unreviewed entries).

Sub-pathway: UMP from uracil
Step 1 of 1: uracil phosphoribosyltransferase (EC 2.4.2.9). Genes: upp (DXI23_02030, A0A3D8H6X0)
  UMP + diphosphate = 5-phospho-alpha-D-ribose 1-diphosphate + uracil [RHEA:13017]
